EIF5A hypusination in Methanothrix thermoacetophila PT

Class: Protein modification. Proteins placed by automatic annotation (unreviewed entries).

Member: deoxyhypusine synthase (EC 2.5.1.46). Genes: dys (Mthe_1200, A0B8F7)
  [eIF5A protein]-L-lysine + spermidine = [eIF5A protein]-deoxyhypusine + propane-1,3-diamine [RHEA:33299]
